AMP biosynthesis via salvage pathway in Cladophialophora bantiana CBS 173.52

Class: Purine metabolism. Proteins placed by automatic annotation (unreviewed entries).

Sub-pathway: AMP from adenine
Step 1 of 1: adenine phosphoribosyltransferase (EC 2.4.2.7). Genes: Z519_08969 (A0A0D2HHQ4)
  AMP + diphosphate = 5-phospho-alpha-D-ribose 1-diphosphate + adenine [RHEA:16609]

Sub-pathway: AMP from adenosine
Step 1 of 1: adenosine kinase (EC 2.7.1.20). Genes: Z519_02642 (A0A0D2I231)
  adenosine + ATP = AMP + ADP + H(+) [RHEA:20824]
